L-homocysteine biosynthesis in Caldimonas caldifontis

Class: Amino-acid biosynthesis. Proteins placed by automatic annotation (unreviewed entries).

Sub-pathway: L-homocysteine from S-adenosyl-L-homocysteine
Step 1 of 1: adenosylhomocysteinase (EC 3.13.2.1). Genes: ahcY (C1704_12480, A0A2S5SSP9)
  S-adenosyl-L-homocysteine + H2O = L-homocysteine + adenosine [RHEA:21708]
